Organism: Homo sapiens
Evidence: text mining, prediction, high-throughput screens or automatic expansion of pathway diagrams; not curated as such by hand

Text-mined or predicted regulation:
Transcription factors without a cited paper, each regulates transcription of [this gene product]: CEBPA, CTCF, EGR1, ETS1, HNF4A, TFAP2C [PAZAR, DoRothEA confidence D]; E2F4 [PAZAR, ReMap, DoRothEA confidence B]; TCF4 [ENCODE-proximal, ReMap, DoRothEA confidence D]

Target: GGH
Identifier: Q92820
Protein name: Gamma-glutamyl hydrolase